L-valine biosynthesis in Niallia nealsonii

Class: Amino-acid biosynthesis. Proteins placed by automatic annotation (unreviewed entries).

Sub-pathway: L-valine from pyruvate
Step 1 of 4: acetolactate synthase (EC 2.2.1.6). Genes: ilvB (CWS01_04085, A0A2N0Z6B1), CWS01_04090 (A0A2N0Z6D8)
  2 pyruvate + H(+) = (2S)-2-acetolactate + CO2 [RHEA:25249]
Step 2 of 4: ketol-acid reductoisomerase (NADP(+)) (EC 1.1.1.86); ketol-acid reductoisomerase [NAD(P)(+)] (EC 1.1.1.383). Genes: ilvC (CWS01_04095, A0A2N0Z6B6)
  (2R)-2,3-dihydroxy-3-methylbutanoate + NADP(+) = (2S)-2-acetolactate + NADPH + H(+) [RHEA:22068]
  (2R,3R)-2,3-dihydroxy-3-methylpentanoate + NADP(+) = (S)-2-ethyl-2-hydroxy-3-oxobutanoate + NADPH + H(+) [RHEA:13493]
Step 3 of 4: dihydroxy-acid dehydratase (EC 4.2.1.9). Genes: ilvD (CWS01_17705, A0A2N0YYD3)
  (2R,3R)-2,3-dihydroxy-3-methylpentanoate = (S)-3-methyl-2-oxopentanoate + H2O [RHEA:27694]
  (2R)-2,3-dihydroxy-3-methylbutanoate = 3-methyl-2-oxobutanoate + H2O [RHEA:24809]
Step 4 of 4: branched-chain-amino-acid transaminase (EC 2.6.1.42). Genes: CWS01_21365 (A0A2N0YWK8)
  L-isoleucine + 2-oxoglutarate = (S)-3-methyl-2-oxopentanoate + L-glutamate [RHEA:24801]
  L-leucine + 2-oxoglutarate = 4-methyl-2-oxopentanoate + L-glutamate [RHEA:18321]
  L-valine + 2-oxoglutarate = 3-methyl-2-oxobutanoate + L-glutamate [RHEA:24813]
